Path2Models BMID000000140482: Synthesis and degradation of ketone bodies
Organism: Rickettsia slovaca (strain 13-B)
2 reactions and 3 genes.
The model assigns no subsystems; reactions are grouped by the KEGG pathway of their KEGG reaction, so a group may be only a fragment of its pathway. Arrows are two-way because the pipeline did not curate directions.

1. succinyl-CoA:acetoacetate CoA-transferase (MNXR3946_i), EC 2.8.3.5
   acetoacetate + succinyl-CoA(5-) ⇌ acetoacetyl-CoA(4-) + succinate(2-)  (intracellular)
   Genes: RSL_RS04655 or RSL_RS04660

2. Acetyl-CoA:acetyl-CoA C-acetyltransferase (MNXR341_i), EC 2.3.1.16, 2.3.1.9
   CoA + acetoacetyl-CoA(4-) ⇌ 2 acetyl-CoA(4-)  (intracellular)
   Genes: RSL_RS05825

Genes: RSL_RS05825, RSL_RS04655, RSL_RS04660